Riboflavin metabolism - Buttiauxella selenatireducens
KEGG pathway bsel00740
Organism: Buttiauxella selenatireducens (Prokaryotes > Bacteria > Enterobacteria > Buttiauxella)
Genes are placed on KEGG's reference pathway by orthology. The organism may not use every step.
Only part of this genome's gene assignments is listed here.
Class: Metabolism > Metabolism of cofactors and vitamins

## Riboflavin biosynthesis, plants and bacteria, GTP => riboflavin/FMN/FAD (module M00125, complete in this genome)
1. GTP => 2,5-Diamino-6-(5-phospho-D-ribosylamino)pyrimidin-4(3H)-one. GTP + 4 H2O <=> Formate + 2,5-Diamino-6-(5-phospho-D-ribosylamino)pyrimidin-4(3H)-one + 2 Orthophosphate (R00425, EC 3.5.4.25). Catalysed by GTP cyclohydrolase II: ribA (RHD99_10895).
2. 2,5-Diamino-6-(5-phospho-D-ribosylamino)pyrimidin-4(3H)-one => 5-Amino-6-(5'-phosphoribosylamino)uracil. 2,5-Diamino-6-(5-phospho-D-ribosylamino)pyrimidin-4(3H)-one + H2O <=> 5-Amino-6-(5'-phosphoribosylamino)uracil + Ammonia (R03459, EC 3.5.4.26). Catalysed by diaminohydroxyphosphoribosylaminopyrimidine deaminase / 5-amino-6-(5-phosphoribosylamino)uracil reductase: ribD (RHD99_19030).
3. 5-Amino-6-(5'-phosphoribosylamino)uracil => 5-Amino-6-(5'-phospho-D-ribitylamino)uracil. 5-Amino-6-(5'-phospho-D-ribitylamino)uracil + NADP+ <=> 5-Amino-6-(5'-phosphoribosylamino)uracil + NADPH + H+ (R03458, EC 1.1.1.193). Catalysed by diaminohydroxyphosphoribosylaminopyrimidine deaminase / 5-amino-6-(5-phosphoribosylamino)uracil reductase: ribD.
4. 5-Amino-6-(5'-phospho-D-ribitylamino)uracil => 5-Amino-6-(1-D-ribitylamino)uracil. 5-Amino-6-(5'-phospho-D-ribitylamino)uracil + H2O <=> 5-Amino-6-(1-D-ribitylamino)uracil + Orthophosphate (R07280, EC 3.1.3.104). Catalysed by FMN hydrolase / 5-amino-6-(5-phospho-D-ribitylamino)uracil phosphatase: yigB (RHD99_22865).
5. New starting compound: D-Ribulose 5-phosphate => L-3,4-Dihydroxybutan-2-one 4-phosphate. D-Ribulose 5-phosphate <=> L-3,4-Dihydroxybutan-2-one 4-phosphate + Formate (R07281, EC 4.1.99.12). Catalysed by 3,4-dihydroxy 2-butanone 4-phosphate synthase: ribB (RHD99_20445).
6. 5-Amino-6-(1-D-ribitylamino)uracil + L-3,4-Dihydroxybutan-2-one 4-phosphate => 6,7-Dimethyl-8-(D-ribityl)lumazine. 5-Amino-6-(1-D-ribitylamino)uracil + L-3,4-Dihydroxybutan-2-one 4-phosphate <=> 6,7-Dimethyl-8-(D-ribityl)lumazine + 2 H2O + Orthophosphate (R04457, EC 2.5.1.78). Catalysed by 6,7-dimethyl-8-ribityllumazine synthase: ribE (RHD99_19025).
7. 6,7-Dimethyl-8-(D-ribityl)lumazine => Riboflavin. Reaction R00066.
8. Riboflavin => FMN. Reaction R00549.
9. FMN => FAD. Reaction R00161.

## Further reactions
* FMN => Riboflavin. FMN + H2O <=> Riboflavin + Orthophosphate (R00548, EC 3.1.3.102, 3.1.3.2). Catalysed by acid phosphatase (class B): aphA (RHD99_22215); FMN hydrolase / 5-amino-6-(5-phospho-D-ribitylamino)uracil phosphatase: yigB.
* Riboflavin => Reduced riboflavin. Reduced riboflavin + NADP+ <=> Riboflavin + NADPH + H+ (R05707, EC 1.5.1.41). Catalysed by NAD(P)H-flavin reductase: fre (RHD99_22690).
* FMN => Reduced FMN. Reduced FMN + NAD+ <=> FMN + NADH + H+ (R05705, EC 1.5.1.41). Catalysed by NAD(P)H-flavin reductase: fre.
* FMN => Reduced FMN. Reduced FMN + NADP+ <=> FMN + NADPH + H+ (R05706, EC 1.5.1.38). Catalysed by FMN reductase: ssuE (RHD99_16365).
* Riboflavin => Reduced riboflavin. Reduced riboflavin + NAD+ <=> Riboflavin + NADH + H+ (R09750, EC 1.5.1.41). Catalysed by NAD(P)H-flavin reductase: fre.
* Dimethylallyl diphosphate => Dimethylallyl phosphate. Dimethylallyl diphosphate + H2O <=> Dimethylallyl phosphate + Orthophosphate (R12896, EC 3.6.1.-). Catalysed by ADP-ribose diphosphatase: nudF (RHD99_20415).
* Prenol => Dimethylallyl phosphate. Prenol + ATP <=> Dimethylallyl phosphate + ADP (R12897, EC 2.7.1.-). Catalysed by hydroxyethylthiazole kinase: thiM (RHD99_07815).

## Modules complete in this genome
* Riboflavin biosynthesis, plants and bacteria, GTP => riboflavin/FMN/FAD (M00125)
